Organism: Vitis vinifera. Proteins placed by automatic annotation (unreviewed entries).

Sub-pathway: protoheme from protoporphyrin-IX
Step 1 of 1: protoporphyrin ferrochelatase (EC 4.98.1.1). Genes: VIT_07s0031g03200 (D7SWL7)
  heme b + 2 H(+) = protoporphyrin IX + Fe(2+) [RHEA:22584]

Not placed at a step:
Other members. Genes: VIT_04s0008g00800 (A0ACM8QKM4)

Pathway: protoheme biosynthesis (porphyrin-containing compound metabolism) in Vitis vinifera.
